Organism: Paenibacillus apii. Proteins placed by automatic annotation (unreviewed entries).

Sub-pathway: FMN from riboflavin (ATP route)
Step 1 of 1: riboflavin kinase (EC 2.7.1.26); FAD synthase (EC 2.7.7.2). Genes: G5B47_01595 (A0A6M1PD05)
  riboflavin + ATP = FMN + ADP + H(+) [RHEA:14357]
  FMN + ATP + H(+) = FAD + diphosphate [RHEA:17237]

Pathway: FMN biosynthesis (cofactor biosynthesis) in Paenibacillus apii.
